Organism: Bifidobacterium tsurumiense. Proteins placed by automatic annotation (unreviewed entries).

Sub-pathway: D-alanine from L-alanine
Step 1 of 1: alanine racemase (EC 5.1.1.1). Genes: BITS_0904 (A0A087EKT7)
  L-alanine = D-alanine [RHEA:20249]

Pathway: D-alanine biosynthesis (amino-acid biosynthesis) in Bifidobacterium tsurumiense.
